EIF5A hypusination in Pyrobaculum arsenaticum

Class: Protein modification. Proteins placed by automatic annotation (unreviewed entries).

Member: deoxyhypusine synthase (EC 2.5.1.46). Genes: dys (HC235_11365, A0A7L4PDB1)
  [eIF5A protein]-L-lysine + spermidine = [eIF5A protein]-deoxyhypusine + propane-1,3-diamine [RHEA:33299]
